A KEGG organism pathway
Organism: Pseudomonas shahriarae (Prokaryotes > Bacteria > other Gammaproteobacteria > Pseudomonas)
Genes are placed on KEGG's reference pathway by orthology. The organism may not use every step.

## Reaction sequence 1 (genes listed for only part of it)
1) GTP => Formamidopyrimidine nucleoside triphosphate. GTP + H2O <=> Formamidopyrimidine nucleoside triphosphate (R00428, EC 3.5.4.16). Catalysed by GTP cyclohydrolase IA: folE (HU773_009370), folE (HU773_013985); GTP cyclohydrolase IB: HU773_000760.
2) Formamidopyrimidine nucleoside triphosphate => 2,5-Diaminopyrimidine nucleoside triphosphate. Formamidopyrimidine nucleoside triphosphate + H2O <=> 2,5-Diaminopyrimidine nucleoside triphosphate + Formate (R05046, EC 3.5.4.16). Catalysed by GTP cyclohydrolase IA: folE; GTP cyclohydrolase IB: HU773_000760.
3) 2,5-Diaminopyrimidine nucleoside triphosphate <=> 2,5-Diamino-6-(5'-triphosphoryl-3',4'-trihydroxy-2'-oxopentyl)-amino-4-oxopyrimidine (R05048, EC 3.5.4.16). Catalysed by GTP cyclohydrolase IA: folE; GTP cyclohydrolase IB: HU773_000760.
4) 2,5-Diamino-6-(5'-triphosphoryl-3',4'-trihydroxy-2'-oxopentyl)-amino-4-oxopyrimidine => 7,8-Dihydroneopterin 3'-triphosphate. 7,8-Dihydroneopterin 3'-triphosphate + H2O <=> 2,5-Diamino-6-(5'-triphosphoryl-3',4'-trihydroxy-2'-oxopentyl)-amino-4-oxopyrimidine (R04639, EC 3.5.4.16). Catalysed by GTP cyclohydrolase IA: folE; GTP cyclohydrolase IB: HU773_000760.
5) 7,8-Dihydroneopterin 3'-triphosphate => Dihydroneopterin phosphate. Reaction R04638. No gene is listed for this step.
6) Dihydroneopterin phosphate => 7,8-Dihydroneopterin. Reaction R04621. No gene is listed for this step.
  Alternative to steps 5-6: 7,8-Dihydroneopterin 3'-triphosphate => 7,8-Dihydroneopterin. 7,8-Dihydroneopterin 3'-triphosphate + 3 H2O <=> 7,8-Dihydroneopterin + 3 Orthophosphate (R04620, EC 3.1.3.1). Catalysed by alkaline phosphatase D: family.
7) 7,8-Dihydroneopterin => 6-(Hydroxymethyl)-7,8-dihydropterin. 7,8-Dihydroneopterin <=> Glycolaldehyde + 6-(Hydroxymethyl)-7,8-dihydropterin (R03504, EC 4.1.2.25). Catalysed by 7,8-dihydroneopterin aldolase/epimerase/oxygenase: folB (HU773_025495).
8) 6-(Hydroxymethyl)-7,8-dihydropterin => 6-Hydroxymethyl-7,8-dihydropterin diphosphate. ATP + 6-(Hydroxymethyl)-7,8-dihydropterin <=> AMP + 6-Hydroxymethyl-7,8-dihydropterin diphosphate (R03503, EC 2.7.6.3). Catalysed by 2-amino-4-hydroxy-6-hydroxymethyldihydropteridine diphosphokinase: folK (HU773_004745), folK (HU773_025490).
9) From the product of step 7: 6-(Hydroxymethyl)-7,8-dihydropterin => Dihydropteroate. 6-(Hydroxymethyl)-7,8-dihydropterin + 4-Aminobenzoate <=> Dihydropteroate + H2O (R03066, EC 2.5.1.15). Catalysed by dihydropteroate synthase: folP (HU773_004640).
10) From the product of step 8: 6-Hydroxymethyl-7,8-dihydropterin diphosphate => Dihydropteroate. 6-Hydroxymethyl-7,8-dihydropterin diphosphate + 4-Aminobenzoate <=> Diphosphate + Dihydropteroate (R03067, EC 2.5.1.15). Catalysed by dihydropteroate synthase: folP.
11) Dihydropteroate => Dihydrofolate. ATP + Dihydropteroate + L-Glutamate <=> ADP + Orthophosphate + Dihydrofolate (R02237, EC 6.3.2.12, 6.3.2.17). Catalysed by dihydrofolate synthase / folylpolyglutamate synthase: folC (HU773_018420).
12) Dihydrofolate <=> Tetrahydrofolate. Tetrahydrofolate + NAD+ <=> Dihydrofolate + NADH + H+ (R00936, EC 1.5.1.3). Catalysed by dihydrofolate reductase: HU773_026545; dihydromonapterin reductase / dihydrofolate reductase: folM (HU773_005435). Alternatively: Tetrahydrofolate + NADP+ <=> Dihydrofolate + NADPH + H+ (R00939, EC 1.5.1.3). Catalysed by dihydrofolate reductase: HU773_026545; dihydromonapterin reductase / dihydrofolate reductase: folM.

## Reaction sequence 2
1) GTP => Formamidopyrimidine nucleoside triphosphate. Reaction R00428 (folE, HU773_000760), as in step 1 of reaction sequence 1.
2) Formamidopyrimidine nucleoside triphosphate => 2,5-Diaminopyrimidine nucleoside triphosphate. Reaction R05046 (folE, HU773_000760), as in step 2 of reaction sequence 1.
3) 2,5-Diaminopyrimidine nucleoside triphosphate => 2,5-Diamino-6-(5'-triphosphoryl-3',4'-trihydroxy-2'-oxopentyl)-amino-4-oxopyrimidine. Reaction R05048 (folE, HU773_000760), as in step 3 of reaction sequence 1.
4) 2,5-Diamino-6-(5'-triphosphoryl-3',4'-trihydroxy-2'-oxopentyl)-amino-4-oxopyrimidine => 7,8-Dihydroneopterin 3'-triphosphate. Reaction R04639 (folE, HU773_000760), as in step 4 of reaction sequence 1.
5) 7,8-Dihydroneopterin 3'-triphosphate => 6-Carboxy-5,6,7,8-tetrahydropterin. 7,8-Dihydroneopterin 3'-triphosphate + H2O <=> 6-Carboxy-5,6,7,8-tetrahydropterin + Acetaldehyde + Triphosphate (R09959, EC 4.1.2.50). Catalysed by 6-pyruvoyltetrahydropterin/6-carboxytetrahydropterin synthase: queD (HU773_017455).
6) 6-Carboxy-5,6,7,8-tetrahydropterin => 7-Carboxy-7-carbaguanine. 6-Carboxy-5,6,7,8-tetrahydropterin <=> 7-Carboxy-7-carbaguanine + Ammonia (R10002, EC 4.3.99.3). Catalysed by 7-carboxy-7-deazaguanine synthase: queE (HU773_021515).
7) 7-Carboxy-7-carbaguanine => 7-Cyano-7-carbaguanine. 2 ATP + Ammonia + 7-Carboxy-7-carbaguanine <=> 2 AMP + 2 Diphosphate + 7-Cyano-7-carbaguanine (R09978, EC 6.3.4.20). Catalysed by 7-cyano-7-deazaguanine synthase: queC (HU773_021510).
8) 7-Cyano-7-carbaguanine => 7-Aminomethyl-7-carbaguanine. 7-Aminomethyl-7-carbaguanine + 2 NADP+ <=> 7-Cyano-7-carbaguanine + 2 NADPH + 2 H+ (R07605, EC 1.7.1.13). Catalysed by 7-cyano-7-deazaguanine reductase: queF (HU773_019485).

## Reaction sequence 3
1) GTP => (8S)-3',8-Cyclo-7,8-dihydroguanosine 5'-triphosphate. GTP + S-Adenosyl-L-methionine + Reduced acceptor <=> (8S)-3',8-Cyclo-7,8-dihydroguanosine 5'-triphosphate + 5'-Deoxyadenosine + L-Methionine + Acceptor (R09394, EC 4.1.99.22). Catalysed by GTP 3',8-cyclase: HU773_013700, moaA (HU773_015000), HU773_020400.
2) (8S)-3',8-Cyclo-7,8-dihydroguanosine 5'-triphosphate => Precursor Z. (8S)-3',8-Cyclo-7,8-dihydroguanosine 5'-triphosphate + H2O <=> Precursor Z + Diphosphate (R11372, EC 4.6.1.17). Catalysed by cyclic pyranopterin monophosphate synthase: moaC (HU773_022815).
3) Precursor Z => Molybdopterin. Precursor Z + 2 Thiocarboxy-[sulfur-carrier protein] <=> Molybdopterin + 2 Sulfur-carrier protein (R09395, EC 2.8.1.12). Catalysed by molybdopterin synthase catalytic subunit: moaE (HU773_022805).
4) Molybdopterin => Adenylated molybdopterin. ATP + Molybdopterin <=> Diphosphate + Adenylated molybdopterin (R09726, EC 2.7.7.75). Catalysed by molybdopterin adenylyltransferase: moaB (HU773_010385), moaB (HU773_012575).
5) Adenylated molybdopterin => Molybdoenzyme molybdenum cofactor. Adenylated molybdopterin + Molybdate <=> Molybdoenzyme molybdenum cofactor + AMP + H2O (R09735, EC 2.10.1.1). Catalysed by molybdopterin molybdotransferase: HU773_010390, HU773_012580.

## Further reactions
  GTP => 2,5-Diamino-6-(5-phospho-D-ribosylamino)pyrimidin-4(3H)-one. GTP + 4 H2O <=> Formate + 2,5-Diamino-6-(5-phospho-D-ribosylamino)pyrimidin-4(3H)-one + 2 Orthophosphate (R00425, EC 3.5.4.25). Catalysed by GTP cyclohydrolase II: ribA (HU773_024845); 3,4-dihydroxy 2-butanone 4-phosphate synthase / GTP cyclohydrolase II: ribB (HU773_024870).
  7,8-Dihydroneopterin 3'-triphosphate => 6-Pyruvoyltetrahydropterin. 7,8-Dihydroneopterin 3'-triphosphate <=> 6-Pyruvoyltetrahydropterin + Triphosphate (R04286, EC 4.2.3.12). Catalysed by 6-pyruvoyltetrahydropterin/6-carboxytetrahydropterin synthase: queD.
  7,8-Dihydroneopterin 3'-triphosphate <=> 7,8-Dihydromonapterin 3'-triphosphate (R11082, EC 5.1.99.7). Catalysed by D-erythro-7,8-dihydroneopterin triphosphate epimerase: folX (HU773_005430).
  7,8-Dihydroneopterin => 7,8-Dihydroxanthopterin. 7,8-Dihydroneopterin + Oxygen <=> 7,8-Dihydroxanthopterin + Formate + Glycolaldehyde (R11037, EC 1.13.11.81). Catalysed by 7,8-dihydroneopterin aldolase/epimerase/oxygenase: folB.
  7,8-Dihydroneopterin <=> 7,8-Dihydromonapterin (R11073, EC 5.1.99.8). Catalysed by 7,8-dihydroneopterin aldolase/epimerase/oxygenase: folB.
  7,8-Dihydromonapterin => 5,6,7,8-Tetrahydromonapterin. 5,6,7,8-Tetrahydromonapterin + NADP+ <=> 7,8-Dihydromonapterin + NADPH + H+ (R11019, EC 1.5.1.50). Catalysed by dihydromonapterin reductase / dihydrofolate reductase: folM.
  Dihydrofolate <=> Folate. Dihydrofolate + NAD+ <=> Folate + NADH + H+ (R02235, EC 1.5.1.3). Catalysed by dihydrofolate reductase: HU773_026545.
  Folate => Tetrahydrofolate. Tetrahydrofolate + 2 NAD+ <=> Folate + 2 NADH + 2 H+ (R00937, EC 1.5.1.3). Catalysed by dihydrofolate reductase: HU773_026545.
  Tetrahydrofolate <=> THF-L-glutamate. ATP + Tetrahydrofolate + L-Glutamate <=> ADP + Orthophosphate + THF-L-glutamate (R00942, EC 6.3.2.17). Catalysed by dihydrofolate synthase / folylpolyglutamate synthase: folC.
  Folate => Tetrahydrofolate. Tetrahydrofolate + 2 NADP+ <=> Folate + 2 NADPH + 2 H+ (R00940, EC 1.5.1.3). Catalysed by dihydrofolate reductase: HU773_026545.
  Dihydrofolate <=> Folate. Dihydrofolate + NADP+ <=> Folate + NADPH + H+ (R02236, EC 1.5.1.3). Catalysed by dihydrofolate reductase: HU773_026545.
  Tetrahydrobiopterin => 4a-Hydroxytetrahydrobiopterin. L-Phenylalanine + Tetrahydrobiopterin + Oxygen <=> L-Tyrosine + 4a-Hydroxytetrahydrobiopterin (R07211, EC 1.14.16.1). Catalysed by phenylalanine-4-hydroxylase: phhA (HU773_008280).
  4a-Hydroxytetrahydrobiopterin => Dihydrobiopterin. 4a-Hydroxytetrahydrobiopterin <=> Dihydrobiopterin + H2O (R04734, EC 4.2.1.96). Catalysed by 4a-hydroxytetrahydrobiopterin dehydratase: HU773_008275.
  7,8-Dihydrobiopterin => Tetrahydrobiopterin. Tetrahydrobiopterin + NADP+ <=> 7,8-Dihydrobiopterin + NADPH + H+ (R11765, EC 1.5.1.3). Catalysed by dihydrofolate reductase: HU773_026545.
  Molybdoenzyme molybdenum cofactor => Guanylyl molybdenum cofactor. Molybdoenzyme molybdenum cofactor + GTP <=> Guanylyl molybdenum cofactor + Diphosphate (R11581, EC 2.7.7.77). Catalysed by molybdenum cofactor guanylyltransferase: mobA (HU773_010380).
  Molybdoenzyme molybdenum cofactor => Cytidylyl molybdenum cofactor. Molybdoenzyme molybdenum cofactor + CTP <=> Cytidylyl molybdenum cofactor + Diphosphate (R11582, EC 2.7.7.76). Catalysed by molybdenum cofactor cytidylyltransferase: HU773_013705, HU773_020500.
  Chorismate => 4-Amino-4-deoxychorismate. Chorismate + L-Glutamine <=> 4-Amino-4-deoxychorismate + L-Glutamate (R01716, EC 2.6.1.85). Catalysed by para-aminobenzoate synthetase component I: pabB (HU773_020155).
  4-Amino-4-deoxychorismate => 4-Aminobenzoate. 4-Amino-4-deoxychorismate <=> 4-Aminobenzoate + Pyruvate (R05553, EC 4.1.3.38). Catalysed by 4-amino-4-deoxychorismate lyase: pabC (HU773_020430).
  THF-polyglutamate <=> THF-polyglutamate. ATP + THF-polyglutamate(n) + L-Glutamate <=> ADP + Orthophosphate + THF-polyglutamate(n+1) (R04241, EC 6.3.2.17). Catalysed by dihydrofolate synthase / folylpolyglutamate synthase: folC.

## Other genes on the map
  HU773_023780: alkaline phosphatase
  [EC:3.1.3.1]

The pathway described above: Folate biosynthesis - Pseudomonas shahriarae
KEGG pathway pshh00790
Class: Metabolism > Metabolism of cofactors and vitamins

## Modules complete in this genome
  Tetrahydrofolate biosynthesis, GTP => THF (M00126)
  Molybdenum cofactor biosynthesis, GTP => molybdenum cofactor (M00880)
  PreQ1 biosynthesis, GTP => 7-Aminomethyl-7-deazaguanine (M00988)
